# Novobiocin biosynthesis - Helicovermis profundi
KEGG pathway hprf00401
Organism: Helicovermis profundi (Prokaryotes > Bacteria > Clostridia > Helicovermis)
Genes are placed on KEGG's reference pathway by orthology. The organism may not use every step.
Class: Metabolism > Biosynthesis of other secondary metabolites

Reactions
L-Tyrosine <=> 3-(4-Hydroxyphenyl)pyruvate. L-Tyrosine + 2-Oxoglutarate <=> 3-(4-Hydroxyphenyl)pyruvate + L-Glutamate (R00734, EC 2.6.1.1, 2.6.1.9). Catalysed by aspartate aminotransferase: HLPR_00190, HLPR_18500; histidinol-phosphate aminotransferase: hisC_1 (HLPR_09160), hisC_2 (HLPR_19110).
Prephenate => 3-(4-Hydroxyphenyl)pyruvate. Prephenate + NAD+ <=> 3-(4-Hydroxyphenyl)pyruvate + CO2 + NADH + H+ (R01728, EC 1.3.1.12). Catalysed by prephenate dehydrogenase: HLPR_23280.
